# Neuroactive ligand-receptor interaction - Taeniopygia guttata (zebra finch)
KEGG pathway tgu04080
Organism: Taeniopygia guttata (zebra finch) (Eukaryotes > Animals > Birds > Passeriformes)
Derived from the reference map by orthology, which does not show that the pathway is active here.
Class: Environmental Information Processing > Signaling molecules and interaction

Interactions and regulation (reference wiring, genes placed by orthology)
- Acetylcholine activates CHRM2 group (CHRM2, CHRM3, CHRM4, CHRM5).
- L-Adrenaline/L-Noradrenaline activates ADRA1A group (ADRA1A, ADRA1B, ADRA1D, ADRA2A, ADRA2C, ADRB1, ADRB2, ADRB3, 101232953 [ADRA2C]).
- Dopamine activates DRD1 group (DRD1, DRD2, DRD3, DRD4, DRD5, D1DR, 115498198 [DRD5]).
- PRSS2 group (PRSS2, F2, GZMA, 100224083 [PRSS1_2_3], 100228354 [PLG], 100231371 [PLG], 100225270 [CTSG]) activates F2R group (F2R, F2RL1, F2RL2, F2RL3).
- UTS2/UTS2B activates 100222682 [UTS2R]/100231339 [UTS2R].
- Anandamide/2-Arachidonoylglycerol activates CNR1.
- 2-Acetyl-1-alkyl-sn-glycero-3-phosphocholine activates PTAFR.
- CALCB group (CALCB, ADM, ADM2, IAPP) activates CALCR/CALCRL.
- CRH/UCN3 activates CRHR1/CRHR2.
- Calcitonin activates CALCR/CALCRL.
- LYPD6/LYPD6B activates CHRNA1 group (CHRNA1, CHRNA2, CHRNA3, CHRNA4, CHRNA5, CHRNA6, CHRNA8, CHRNA7, CHRNA9, CHRNA10, CHRNB2, CHRNB3, CHRNB4, CHRND, CHRNG).
- N-Acetylaspartylglutamate activates GRIN1 group (GRIN1, GRIN2A, GRIN2B, GRIN2C, GRIN2D, GRIN3A, GRIN3B).
- 4-Aminobutanoate activates GABRA3 group (GABRA3, GABRA6, GABRA5, GABRA2, GABRA4, GABRA1, GABRB1, GABRB2, GABRB3, GABRD, GABRE, GABRG1, GABRG2, GABRG3, GABRP, GABRPL, GABRR3, GABRR1, GABRR2, GABRQ).
- Acetylcholine activates CHRNA1 group.
- Serotonin activates HTR1F group (HTR1F, HTR1E, HTR1D, HTR1A, HTR1B, HTR2B, HTR2A, HTR2C, HTR4, HTR5A, HTR5B, HTR6, HTR7, HTR7L).
- Histamine activates HRH1 group (HRH1, HRH2, HRH3, 115494816 [HRH2], 100223101 [HRH3], 100223445 [HRH3], 100226706 [HRH3]).
- Tyramine/Tryptamine/Octopamine activates TAAR1.
- MLN activates MLNR.
- NMU/NMS activates NMUR1/NMUR2.
- NPVF activates NPFFR1/NPFFR2.
- PRLH/100226474 [PRH] activates PRLHR/100221986 [PRLHR].
- PMCH activates 100232344 [MCHR1].
- GNRH1 activates 100221534 [GNRHR]/115496728 [GNRHR].
- TRH activates TRHR/101233387 [TRHR].
- GCG activates GCGR/100228308 [GCGR].
- GCG activates GLP1R/GLP2R.
- ATP/UTP/ADP activates P2RX1 group (P2RX1, P2RX3, P2RX4, P2RX5, P2RX6).
- L-Glutamate activates GRIA1 group (GRIA1, GRIA2, GRIA3, GRIA4, GRIK1, GRIK2, GRIK3, GRIK4, GRID1, GRID2, GRIN1, GRIN2A, GRIN2B, GRIN2C, GRIN2D, GRIN3A, GRIN3B).
- L-Aspartate activates GRIA1 group.
- L-Cysteate activates GRIA1 group.
- L-Homocysteic acid activates GRIA1 group.
- APELA activates APLNR.
- AGT activates AGTR1/AGTR2.
- APLN activates APLNR.
- NPY/115490615 [PYY]/115490750 [PYY] activates NPY1R group (NPY1R, NPY7R, NPY2R, NPY4R2, NPY5R, NPY6R, GPR83, 100226496 [GPR83], 100228113 [GPR83]).
- NPW activates NPBWR1/NPBWR2.
- NPS activates NPSR1.
- FSHB/CGA activates FSHR.
- CGA activates LHCGR.
- TSHB/CGA activates TSHR.
- Melatonin activates MTNR1A/GPR50/MTNR1B.
- 1-Acyl-sn-glycerol 3-phosphate activates LPAR4 group (LPAR4, LPAR1, LPAR2, LPAR3, 115497772 [LPAR1]).
- PTH activates 100232263 [PTH1R].
- ADCYAP1 activates ADCYAP1R1.
- Glycine activates GLRA1 group (GLRA1, GLRA2, GLRA3, GLRB).
- beta-Alanine activates GLRA1 group.
- Taurine activates GLRA1 group.
- N-Arachidonyldopamine activates TRPV1.
- NMB/GRP/116807024 [GRP] activates NMBR/GRPR/BRS3.
- KNG1 activates BDKRB1/BDKRB2.
- C3 activates C3AR1.
- Bombesin activates NMBR/GRPR/BRS3.
- NTS activates NTSR1.
- PENK/PDYN activates OPRD1 group (OPRD1, OPRK1, OPRM1, OPRL1).
- QRFP activates QRFPR.
- Morphine activates OPRD1 group.
- Endomorphin-1/Endomorphin-2 activates OPRD1 group.
- Prostaglandin D2 activates PTGDR.
- Prostaglandin E2 activates PTGER2/PTGER3/PTGER4.
- Sphingosine 1-phosphate/Sphinganine 1-phosphate activates S1PR1/S1PR3/S1PR4.
- Leukotriene B4 activates 101233626 [LTB4R1].
- VIP activates VIPR1 group (VIPR1, VIPR2, 100220712 [VIPR1], 100227464 [VIPR1]).
- N-Oleoyldopamine activates TRPV1.
- Anandamide activates TRPV1.
- Porphyrin activates TSPO.
- Palmitoylethanolamide activates TRPV1.
- CCK activates CCKAR/CCKBR.
- SST/CORT activates SSTR1 group (SSTR1, SSTR2, SSTR3, SSTR4, SSTR5).
- HCRT activates HCRTR2.
- Prostaglandin F2alpha activates PTGFR.
- Thromboxane A2 activates TBXA2R.
- AGT activates MAS1.
- INSL5/115491233 [RLN3] activates RXFP1/RXFP3.
- L-Glutamate/L-Aspartate/L-Cysteate activates GRM1 group (GRM1, GRM2, GRM3, GRM4, GRM5, GRM7, GRM8, 115492167 [GRM6]).
- 100218808 [GH]/100232594 [GH] activates GHR.
- Cortisol activates NR3C1.
- Triiodothyronine/Thyroxine activates THRA/THRB.
- EDN1/EDN2/EDN3 activates EDNRA/EDNRB/100221701 [EDNRB].
- GAL activates GALR1 group (GALR1, GALR2, GALR3, 100218944 [GALR1]).
- SPX activates GALR1 group.
- TAC1 activates TACR1.
- TAC1 activates TACR2.
- Adenosine activates ADORA3/ADORA2A/ADORA2B.
- ATP/UTP/ADP activates P2RY2 group (P2RY2, P2RY1, P2RY4, P2RY6, LPAR6, P2RY10, LPAR4, P2RY14, P2RY8, P2RY13, 115491155 [P2RY1], 115497917 [P2RY1], 100230295 [P2RY10], 100232037 [CXCR8], 105759491 [CXCR8], 105759492 [CXCR8]).
- Leukotriene C4/Leukotriene D4/Leukotriene E4 activates CYSLTR1/CYSLTR2.
- 4-Aminobutanoate activates GABBR2/GPR156.
- LEP activates LEPR.
- Progesterone activates PGRMC1/PGRMC2.
- Progesterone activates PAQR9.
- Progesterone activates the complex of PGRMC1/PGRMC2 + TMEM97.

Genes
- NR3C1 (100008583): glucocorticoid receptor [K05771]
- TRPV1 (100038820): transient receptor potential cation channel subfamily V member 1 [K05222]
- NPVF (100038821): pro-FMRFamide-related neuropeptide VF [K25692]
- GABRE (100144431): gamma-aminobutyric acid receptor subunit gamma-4 [K05185]
- PENK (100190068): proenkephalin-A precursor [K18832]
- CORT (100190077): cortistatin precursor [K05238]
- CCK (100190220): cholecystokinin precursor [K05226]
- NTS (100190409): neurotensin/neuromedin N precursor [K05235]
- CRH (100190638): corticoliberin precursor [K05256]
- DRD3 (100190794): D(3) dopamine receptor isoform X1 [K04146]
- DRD2 (100191007): D(2) dopamine receptor isoform X1 [K04145]
- GNRH1 (100216318): progonadoliberin-1 precursor [K05252]
- P2RX6 (100217680): P2X purinoceptor 6 [K05221]
- ADCYAP1R1 (100217843): pituitary adenylate cyclase-activating polypeptide type I receptor isoform X1 [K04587]
- VIP (100217965): VIP peptides isoform X1 [K05264]
- HRH3 (100218085): histamine H3 receptor [K04151]
- MC4R (100218148): melanocortin receptor 4 [K04202]
- EDN3 (100218153): endothelin-3 isoform X2 [K05227]
- OGFR (100218157): opioid growth factor receptor isoform X1 [K27951]
- UTS2B (100218300): urotensin-2B isoform X2 [K24267]
- CHRM3 (100218380): muscarinic acetylcholine receptor M3 [K04131]
- GLRA2 (100218394): glycine receptor subunit alpha-2 isoform X4 [K05194]
- GABRA3 (100218477): gamma-aminobutyric acid receptor subunit alpha-3 isoform X1 [K05175]
- ADRA1B (100218481): alpha-1B adrenergic receptor [K04136]
- FSHB (100218526): follitropin subunit beta [K05250]
- PTGER4 (100218554): prostaglandin E2 receptor EP4 subtype [K04261]
- NPY1R (100218761): neuropeptide Y receptor type 1 [K04204]
- 100218808: growth hormone [K05438]
- 100218944: LOW QUALITY PROTEIN: galanin receptor type 1-like [K04230]
- S1PR3 (100219008): sphingosine 1-phosphate receptor 3 [K04290]
- OPRL1 (100219022): nociceptin receptor isoform X1 [K04216]
- SST (100219295): somatostatin [K05237]
- EDN1 (100219314): endothelin-1 [K16366]
- CHRNA5 (100219338): neuronal acetylcholine receptor subunit alpha-5 isoform X1 [K04807]
- CHRNA3 (100219339): neuronal acetylcholine receptor subunit alpha-3 [K04805]
- P2RX1 (100219427): P2X purinoceptor 1 [K05215]
- GABRR3 (100219441): gamma-aminobutyric acid receptor subunit rho-3 isoform X1 [K05190]
- GRIN3B (100219504): glutamate receptor ionotropic, NMDA 3B [K05214]
- GRIK4 (100219605): glutamate receptor ionotropic, kainate 4 [K05204]
- CRHR2 (100219758): corticotropin-releasing factor receptor 2 isoform X2 [K04579]
- AVPR1B (100219759): vasopressin V1b receptor [K04227]
- P2RY4 (100219807): P2Y purinoceptor 4 [K04271]
- DRD5 (100219893): D(1B) dopamine receptor [K05840]
- OPRD1 (100219907): delta-type opioid receptor [K04213]
- MAS1 (100219931): proto-oncogene Mas [K04303]
- FSHR (100220008): follicle-stimulating hormone receptor isoform X1 [K04247]
- CHRM4 (100220023): muscarinic acetylcholine receptor M4 isoform X1 [K04132]
- TSHB (100220136): thyrotropin subunit beta [K05251]
- NMUR1 (100220192): neuromedin-U receptor 1 [K05052]
- GABRB1 (100220274): gamma-aminobutyric acid receptor subunit beta-1 isoform X1 [K05181]
- PTGFR (100220353): prostaglandin F2-alpha receptor isoform X1 [K04262]
- HTR5A (100220379): 5-hydroxytryptamine receptor 5A [K04161]
- RXFP3 (100220394): relaxin-3 receptor 1 [K08397]
- GAL (100220421): galanin peptides isoform X1 [K05244]
- GRM7 (100220449): metabotropic glutamate receptor 7 isoform X1 [K04609]
- ADORA2B (100220469): adenosine receptor A2b isoform X1 [K04267]
- GALR3 (100220568): galanin receptor type 3 isoform X1 [K04232]
- TACR3 (100220643): neuromedin-K receptor [K04224]
- F2R (100220661): proteinase-activated receptor 1 [K03914]
- CHRM2 (100220676): muscarinic acetylcholine receptor M2 isoform X1 [K04130]
- 100220712: vasoactive intestinal polypeptide receptor-like [K04589]
- F2 (100220988): prothrombin isoform X2 [K01313; EC 3.4.21.5]
- HRH1 (100221055): histamine H1 receptor [K04149]
- PRSS2 (100221157): trypsin-2 [K01312; EC 3.4.21.4]
- ADRB3 (100221186): beta-3 adrenergic receptor [K04143]
- GABRQ (100221324): gamma-aminobutyric acid receptor subunit beta-4 [K05192]
- ADRB2 (100221385): beta-2 adrenergic receptor [K04142]
- ADRA1D (100221468): alpha-1D adrenergic receptor [K04137]
- 100221534: gonadotropin-releasing hormone II receptor-like [K04280]
- THRB (100221540): thyroid hormone receptor beta isoform X1 [K08362]
- GABRP (100221547): gamma-aminobutyric acid receptor subunit pi isoform X1 [K05189]
- PTH (100221585): parathyroid hormone [K05261]
- GABRD (100221609): gamma-aminobutyric acid receptor subunit delta isoform X1 [K05184]
- P2RY1 (100221674): P2Y purinoceptor 1 [K04270]
- CYSLTR1 (100221676): cysteinyl leukotriene receptor 1 [K04322]
- 100221701: endothelin receptor type B [K04198]
- GLP2R (100221714): glucagon-like peptide 2 receptor [K04582]
- CCKAR (100221762): cholecystokinin receptor type A [K04194]
- P2RY8 (100221812): P2Y purinoceptor 8 [K08386]
- ADRB1 (100221823): beta-1 adrenergic receptor isoform X2 [K04141]
- ADORA2A (100221833): adenosine receptor A2a isoform X1 [K04266]
- AVPR1A (100221836): vasopressin V1a receptor [K04226]
- CHRNA8 (100221863): neuronal acetylcholine receptor subunit alpha-7-like [K04809]
- TSHR (100221875): thyrotropin receptor [K04249]
- 100221986: prolactin-releasing peptide receptor-like [K04314]
- TSPO (100222020): translocator protein [K05770]
- GCGR (100222048): LOW QUALITY PROTEIN: glucagon receptor [K04583]
- ADORA3 (100222054): adenosine receptor A3 [K04265]
- HTR1F (100222300): 5-hydroxytryptamine receptor 1F [K04153]
- NMUR2 (100222313): neuromedin-U receptor 2 [K05053]
- GHR (100222341): growth hormone receptor [K05080]
- CALCRL (100222388): calcitonin gene-related peptide type 1 receptor isoform X1 [K04577]
- GPR83 (100222475): probable G-protein coupled receptor 83 [K04210]
- GABBR2 (100222507): gamma-aminobutyric acid type B receptor subunit 2 isoform X1 [K04615]
- RXFP1 (100222591): relaxin receptor 1 isoform X2 [K04306]
- HTR6 (100222626): 5-hydroxytryptamine receptor 6 [K04162]
- NPY7R (100222632): neuropeptide Y receptor type 2-like [K04205]
- UTS2 (100222633): urotensin-2 [K05248]
- 100222682: urotensin-2 receptor-like [K04241]
- PGRMC1 (100222729): membrane-associated progesterone receptor component 1 [K17278]
- CHRNB3 (100222759): neuronal acetylcholine receptor subunit beta-3 isoform X1 [K04814]
- C3 (100222821): complement C3 isoform X1 [K03990]
- LHCGR (100222883): lutropin-choriogonadotropic hormone receptor [K04248]
- PGRMC2 (100222943): membrane-associated progesterone receptor component 2 [K17278]
- CHRNB2 (100223092): neuronal acetylcholine receptor subunit beta-2 [K04813]
- 100223101: histamine H3 receptor [K04151]
- NPY6R (100223260): neuropeptide Y receptor type 6-like [K04208]
- PMCH (100223423): pro-MCH [K05229]
- 100223445: LOW QUALITY PROTEIN: histamine H3 receptor [K04151]
- TACR2 (100223588): substance-K receptor isoform X1 [K04223]
- CRHR1 (100223670): corticotropin-releasing factor receptor 1 isoform X3 [K04578]
- LPAR1 (100223722): lysophosphatidic acid receptor 1 [K04289]
- SSTR1 (100223895): somatostatin receptor type 1 [K04217]
- CALCR (100223972): calcitonin receptor isoform X1 [K04576]
- 100224083: trypsin I-P1 [K01312; EC 3.4.21.4]
- HTR1E (100224438): 5-hydroxytryptamine receptor 1E [K04153]
- S1PR1 (100224491): sphingosine 1-phosphate receptor 1 [K04288]
- GABRA6 (100224835): gamma-aminobutyric acid receptor subunit alpha-6 [K05175]
- QRFPR (100224844): pyroglutamylated RF-amide peptide receptor [K08378]
- NTSR1 (100224895): neurotensin receptor type 1 [K04211]
- AGTR1 (100224975): type-1 angiotensin II receptor [K04166]
- ADCYAP1 (100225028): pituitary adenylate cyclase-activating polypeptide [K05262]
- LPAR3 (100225154): lysophosphatidic acid receptor 3 [K04294]
- HTR5B (100225224): 5-hydroxytryptamine receptor 5B isoform X1 [K04161]
- GHRHR (100225253): growth hormone-releasing hormone receptor [K04584]
- P2RY2 (100225269): P2Y purinoceptor 2 [K04269]
- 100225270: mast cell protease 1A [K01319; EC 3.4.21.20]
- LYPD6B (100225281): ly6/PLAUR domain-containing protein 6B [K25368]
- GABRR1 (100225338): gamma-aminobutyric acid receptor subunit rho-1 [K05190]
- MLNR (100225390): motilin receptor [K05266]
- AGTR2 (100225565): type-2 angiotensin II receptor [K04167]
- HCRT (100225610): orexin [K05246]
- CHRNA6 (100225640): neuronal acetylcholine receptor subunit alpha-6 [K04808]
- MC1R (100225710): melanocyte-stimulating hormone receptor [K04199]
- GZMA (100225754): granzyme A [K01352; EC 3.4.21.78]
- MC3R (100225819): melanocortin receptor 3 [K04201]
- AGT (100226022): angiotensinogen [K09821]
- MC2R (100226074): adrenocorticotropic hormone receptor [K04200]
- F2RL3 (100226169): proteinase-activated receptor 4 [K04236]
- P2RX5 (100226199): P2X purinoceptor 5 isoform X1 [K05219]
- GALR1 (100226247): galanin receptor type 1 [K04230]
- NPY2R (100226435): neuropeptide Y receptor type 2 [K04205]
- F2RL1 (100226444): proteinase-activated receptor 2 [K04234]
- 100226474: prolactin-releasing peptide [K05269]
- 100226496: probable G-protein coupled receptor 83 [K04210]
- VIPR1 (100226500): vasoactive intestinal polypeptide receptor 1 [K04589]
- LPAR4 (100226504): lysophosphatidic acid receptor 4 [K04275]
- GPR156 (100226557): probable G-protein coupled receptor 156 [K04617]
- GCG (100226588): glucagon [K05259]
- 100226706: histamine H3 receptor-like [K04151]
- PTGER2 (100226783): prostaglandin E2 receptor EP2 subtype [K04259]
- MC5R (100226898): melanocortin receptor 5 [K04203]
- GHSR (100226951): growth hormone secretagogue receptor type 1 isoform X2 [K04284]
- GABRG1 (100227056): gamma-aminobutyric acid receptor subunit gamma-1 isoform X1 [K05186]
- ADRA1A (100227070): alpha-1A adrenergic receptor [K04135]
- P2RY6 (100227174): P2Y purinoceptor 6 [K04272]
- SSTR3 (100227283): somatostatin receptor type 3 [K04219]
- CGA (100227314): glycoprotein hormones alpha chain [K08522]
- GRID2 (100227368): glutamate receptor ionotropic, delta-2 isoform X1 [K05207]
- 100227464: vasoactive intestinal polypeptide receptor 1-like [K04589]
- P2RY10 (100227488): putative P2Y purinoceptor 10 [K04274]
- HTR1D (100227617): 5-hydroxytryptamine receptor 1D [K04153]
- D1DR (100227653): D(1)-like dopamine receptor [K05840]
- OPRM1 (100227667): mu-type opioid receptor isoform X1 [K04215]
- GABRB2 (100227722): gamma-aminobutyric acid receptor subunit beta-2 isoform X1 [K05181]
- HTR1A (100227736): 5-hydroxytryptamine receptor 1A isoform X1 [K04153]
- TAC1 (100227778): protachykinin-1 isoform X1 [K05239]
- TRHR (100227843): thyrotropin-releasing hormone receptor [K04282]
- C5 (100227865): complement C5 isoform X2 [K03994]
- 100228113: probable G-protein coupled receptor 83 isoform X1 [K04210]
- S1PR4 (100228150): sphingosine 1-phosphate receptor 4 [K04293]
- TRH (100228179): thyrotropin releasing hormone isoform X3 [K05253]
- EDNRB (100228255): endothelin receptor type B [K04198]
- 100228308: glucagon receptor-like [K04583]
- GLP1R (100228311): glucagon-like peptide 1 receptor [K04581]
- 100228354: plasminogen [K01315; EC 3.4.21.7]
- EDNRA (100228384): endothelin-1 receptor [K04197]
- CHRNA7 (100228395): neuronal acetylcholine receptor subunit alpha-7 [K04809]
- CHRNA4 (100228632): neuronal acetylcholine receptor subunit alpha-4 [K04806]
- CHRM5 (100228639): muscarinic acetylcholine receptor M5 [K04133]
- CALCB (100228652): calcitonin gene-related peptide 2 isoform X1 [K12332]
- DRD4 (100228686): D(4) dopamine receptor [K04147]
- GABRG2 (100228742): gamma-aminobutyric acid receptor subunit gamma-2 isoform X1 [K05186]
- HTR2B (100228803): 5-hydroxytryptamine receptor 2B [K04157]
- OPRK1 (100228822): kappa-type opioid receptor [K04214]
- GRID1 (100228875): glutamate receptor ionotropic, delta-1 isoform X2 [K05206]
- NMBR (100228908): neuromedin-B receptor [K04168]
- PRL (100228929): prolactin [K05439]
- DRD1 (100229034): D(1A) dopamine receptor [K04144]
- GABRG3 (100229448): gamma-aminobutyric acid receptor subunit gamma-3 isoform X2 [K05186]
- CHRNA9 (100229519): neuronal acetylcholine receptor subunit alpha-9 isoform X2 [K04810]
- CHRNG (100229700): acetylcholine receptor subunit gamma [K04818]
- HCRTR2 (100229747): orexin receptor type 2 isoform X1 [K04239]
- OGFRL1 (100229798): opioid growth factor receptor-like protein 1 isoform X1 [K27951]
- LEPR (100229897): leptin receptor precursor [K05062]
- HRH2 (100229931): histamine H2 receptor isoform X1 [K04150]
- VIPR2 (100229999): vasoactive intestinal polypeptide receptor 2 [K04590]
- TMEM97 (100230032): sigma intracellular receptor 2 [K26171]
- CYSLTR2 (100230062): cysteinyl leukotriene receptor 2 [K04323]
- IAPP (100230121): islet amyloid polypeptide [K08039]
- GABRR2 (100230156): gamma-aminobutyric acid receptor subunit rho-2 [K05190]
- GLRB (100230230): glycine receptor subunit beta [K05196]
- 100230295: putative P2Y purinoceptor 10 [K04274]
- HTR7 (100230405): 5-hydroxytryptamine receptor 7 isoform X6 [K04163]
- TAAR1 (100230417): trace amine-associated receptor 1 [K05051]
- GABRPL (100230461): gamma-aminobutyric acid receptor subunit pi [K05189]
- GABRB3 (100230475): gamma-aminobutyric acid receptor subunit beta-3 [K05181]
- NPY4R2 (100230830): neuropeptide Y receptor type 4-2 [K04206]
- HTR4 (100230951): 5-hydroxytryptamine receptor 4 [K04160]
- TBXA2R (100231011): thromboxane A2 receptor [K04264]
- PRLHR (100231071): prolactin-releasing peptide receptor [K04314]
- HTR2A (100231073): 5-hydroxytryptamine receptor 2A isoform X1 [K04157]
- GRIK2 (100231135): glutamate receptor ionotropic, kainate 2 isoform X2 [K05202]
- NPY5R (100231236): neuropeptide Y receptor type 5 [K04207]
- NPSR1 (100231248): neuropeptide S receptor [K08376]
- 100231339: urotensin-2 receptor isoform X1 [K04241]
- 100231371: plasminogen isoform X1 [K01315; EC 3.4.21.7]
- ADRA2A (100231407): alpha-2A adrenergic receptor [K04138]
- ADM (100231562): ADM [K12333]
- NPFFR2 (100231623): neuropeptide FF receptor 2 [K08375]
- C3AR1 (100231704): C3a anaphylatoxin chemotactic receptor [K04009]
- NPBWR1 (100231728): LOW QUALITY PROTEIN: neuropeptides B/W receptor type 1 [K05268]
- CHRNB4 (100231842): neuronal acetylcholine receptor subunit beta-4 [K04815]
- HTR2C (100231995): 5-hydroxytryptamine receptor 2C isoform X1 [K04157]
- LYPD6 (100232005): ly6/PLAUR domain-containing protein 6 [K25367]
- SCTR (100232013): LOW QUALITY PROTEIN: secretin receptor [K04588]
- 100232037: G-protein coupled receptor 35 [K04276]
- NPY (100232180): pro-neuropeptide Y [K05232]
- 100232263: parathyroid hormone/parathyroid hormone-related peptide receptor-like [K04585]
- CHRNA1 (100232330): acetylcholine receptor subunit alpha [K04803]
- 100232344: melanin-concentrating hormone receptor 1-like isoform X1 [K04320]
- GABRA5 (100232397): gamma-aminobutyric acid receptor subunit alpha-5 isoform X1 [K05175]
- P2RX4 (100232437): P2X purinoceptor 4 isoform X4 [K05218]
- GRIK3 (100232439): glutamate receptor ionotropic, kainate 3 [K05203]
- NPBWR2 (100232479): neuropeptides B/W receptor type 2 [K08377]
- SSTR4 (100232490): somatostatin receptor type 4 [K04220]
- 100232594: growth hormone [K05438]
- CHRND (100232619): acetylcholine receptor subunit delta [K04816]
- GLRA3 (100232728): glycine receptor subunit alpha-3 isoform X1 [K05195]
- GABRA2 (100232756): gamma-aminobutyric acid receptor subunit alpha-2 isoform X1 [K05175]
- GRPR (100232773): gastrin-releasing peptide receptor [K04169]
- VT1 (100232797): arg8-vasotocin receptor isoform X1 [K04228]
- SSTR5 (100232830): somatostatin receptor type 5 isoform X1 [K04221]
- GABRA4 (100232833): gamma-aminobutyric acid receptor subunit alpha-4 isoform X1 [K05175]
- CCKBR (100232835): gastrin/cholecystokinin type B receptor [K04195]
- 101232953: alpha-2Db adrenergic receptor [K04140]
- 101232981: prolactin [K05439]
- F2RL2 (101233039): proteinase-activated receptor 3 [K04235]
- QRFP (101233123): orexigenic neuropeptide QRFP precursor [K25693]
- EDN2 (101233210): endothelin-2 [K16367]
- 101233387: thyrotropin-releasing hormone receptor-like [K04282]
- ADRA2C (101233463): alpha-2C adrenergic receptor [K04140]
- NPFFR1 (101233485): neuropeptide FF receptor 1 [K04240]
- KNG1 (101233490): kininogen-1 isoform X3 [K03898]
- MLN (101233572): motilin [K05265]
- 101233626: leukotriene B4 receptor 1-like [K04296]
- LEP (101233729): leptin precursor [K05424]
- NMU (101233795): neuromedin-U isoform X3 [K05249]
- P2RX3 (101233816): P2X purinoceptor 3 [K05217]
- LPAR6 (101233928): LOW QUALITY PROTEIN: lysophosphatidic acid receptor 6 [K04273]
- PTAFR (105758460): platelet-activating factor receptor [K04279]
- BRS3 (105759134): bombesin receptor subtype-3 isoform X1 [K04170]
- APELA (105759214): apelin receptor early endogenous ligand [K25355]
- BDKRB2 (105759295): B2 bradykinin receptor [K03916]
- 105759491: G-protein coupled receptor 35-like [K04276]
- 105759492: G-protein coupled receptor 35-like [K04276]
- PAQR9 (105759505): membrane progestin receptor epsilon [K26170]
- GRP (105760884): gastrin-releasing peptide [K05224]
- NMB (105760895): neuromedin-B [K05223]
- GLRA1 (115490550): glycine receptor subunit alpha-1 isoform X1 [K05193]
- 115490615: peptide YY [K05233]
- THRA (115490653): thyroid hormone receptor alpha [K05547]
- 115490750: peptide YY [K05233]
- 115491155: P2Y purinoceptor 1-like [K04270]
- 115491233: relaxin 3 [K22000]
- GRIN2D (115491543): glutamate receptor ionotropic, NMDA 2D isoform X1 [K05212]
- LPAR2 (115491626): lysophosphatidic acid receptor 2 [K04291]
- 115491955: vasopressin V2 receptor-like [K04228]
- 115492167: metabotropic glutamate receptor 6-like isoform X1 [K04608]
- ADM2 (115492584): protein ADM2 [K25343]
- GIPR (115493190): gastric inhibitory polypeptide receptor isoform X1 [K04580]
- SPX (115493444): spexin [K25694]
- CHRNA2 (115494654): neuronal acetylcholine receptor subunit alpha-2 [K04804]
- 115494816: histamine H2 receptor-like [K04150]
- APLN (115495257): apelin isoform X1 [K05225]
- PTGDR (115495324): LOW QUALITY PROTEIN: prostaglandin D2 receptor [K04332]
- APLNR (115495438): apelin receptor [K04174]
- NPS (115495707): neuropeptide S [K25691]
- PRLH (115496066): prolactin-releasing peptide isoform X1 [K05269]
- NMS (115496113): neuromedin-S isoform X1 [K25690]
- PTGER3 (115496179): prostaglandin E2 receptor EP3 subtype [K04260]
- INSL5 (115496183): insulin-like peptide INSL5 [K22001]
- P2RY13 (115496338): P2Y purinoceptor 13 isoform X1 [K08388]
- P2RY14 (115496339): P2Y purinoceptor 14 [K04299]
- 115496728: gonadotropin-releasing hormone II receptor-like [K04280]
- CHRNA10 (115497220): neuronal acetylcholine receptor subunit alpha-10 [K04811]
- NPW (115497265): LOW QUALITY PROTEIN: neuropeptide W [K23141]
- SSTR2 (115497631): somatostatin receptor type 2 [K04218]
- GALR2 (115497680): galanin receptor type 2 [K04231]
- 115497772: lysophosphatidic acid receptor 1-like [K04289]
- PDYN (115497874): proenkephalin-B [K15840]
- 115497917: P2Y purinoceptor 1 [K04270]
- UCN3 (115498143): urocortin-3 [K05257]
- TACR1 (115498145): substance-P receptor [K04222]
- 115498198: D(1) dopamine receptor-like [K05840]
- BDKRB1 (116806609): B1 bradykinin receptor [K03915]
- 116807024: gastrin-releasing peptide [K05224]
- MTNR1A (751586): melatonin receptor type 1A [K04285]
- MTNR1B (751588): melatonin receptor type 1B [K04286]
- CNR1 (751607): cannabinoid receptor 1 [K04277]
- GRIA2 (751775): glutamate receptor 2 isoform 1 precursor [K05198]
- GRIN1 (751779): glutamate receptor ionotropic, NMDA 1 precursor [K05208]
- GRIA1 (751952): glutamate receptor 1 isoform X1 [K05197]
- GRIA3 (751953): glutamate receptor 3 isoform X2 [K05199]
- GRIA4 (751954): glutamate receptor 4 isoform X8 [K05200]
- GRM2 (751955): metabotropic glutamate receptor 2 [K04605]
- GRIN2B (751956): glutamate receptor ionotropic, NMDA 2B [K05210]
- GRIN3A (751957): glutamate receptor ionotropic, NMDA 3A [K05213]
- GRIK1 (751958): glutamate receptor ionotropic, kainate 1 isoform X1 [K05201]
- GRM3 (751962): metabotropic glutamate receptor 3 [K04606]
- GRM8 (751963): metabotropic glutamate receptor 8 isoform X1 [K04610]
- GPR50 (751987): melatonin-related receptor isoform X1 [K04285]
- GABRA1 (751992): gamma-aminobutyric acid receptor subunit alpha-1 [K05175]
- HTR1B (751996): 5-hydroxytryptamine receptor 1B [K04153]
- GRM1 (751999): metabotropic glutamate receptor 1 isoform X1 [K04603]
- HTR7L (752003): 5-hydroxytryptamine receptor 7 [K04163]
- GRM4 (752006): metabotropic glutamate receptor 4 [K04607]
- GRM5 (752008): metabotropic glutamate receptor 5 isoform X1 [K04604]
- OXTR (752011): oxytocin receptor [K04229]
- GRIN2A (778440): glutamate receptor ionotropic, NMDA 2A isoform X1 [K05209]
- GRIN2C (778441): glutamate receptor ionotropic, NMDA 2C [K05211]

Compounds on the reference map, across all species
ATP; ADP; UDP; L-Glutamate; Glycine; L-Aspartate; UTP; beta-Alanine; Adenosine; Taurine; 4-Aminobutanoate; Histamine; Tryptamine; Progesterone; Tyramine; L-Cysteate; L-Noradrenaline; Prostaglandin E2; Prostaglandin F2alpha; 1-Acyl-sn-glycerol 3-phosphate; Prostaglandin D2; Cortisol; Serotonin; L-Adrenaline; Sphinganine 1-phosphate; Prostaglandin I2; Morphine; Melatonin; Thyroxine; Acetylcholine; Leukotriene B4; Leukotriene C4; Thromboxane A2; Triiodothyronine; Dopamine; Octopamine; 2-Acetyl-1-alkyl-sn-glycero-3-phosphocholine; Porphyrin; Leukotriene D4; Leukotriene E4; Sphingosine 1-phosphate; Lipoxin A4; Calcitonin; Anandamide; N-Acetylaspartylglutamate; N-Arachidonyldopamine; N-Oleoyldopamine; 2-Arachidonoylglycerol; Endomorphin-1; Endomorphin-2; Bombesin; L-Homocysteic acid; Palmitoylethanolamide
